Nuclear Pore Complex (NPC) Disassembly

Organism: Danio rerio
Source: Reactome R-DRE-3301854

Inferred computationally, by protein orthology, from the curated human pathway; names of forms and residue numbers follow that pathway's proteins.

References, PMID: 18316408, 22901806, 12589057, 21335236, 19234477

Parent pathway: Nuclear Envelope Breakdown

Steps:

Reaction 1: CDK1 phosphorylates NUP98
Nuclear Pore Complex (NPC) [nuclear envelope] + 40 ATP [cytosol] => 40 ADP [cytosol] + Nuclear Pore Complex (p-2S,3T-NUP98) [nuclear envelope]
Catalyst: CCNB1,CCNB2:p-T161-CDK1 [cytosol], cyclin-dependent protein serine/threonine kinase activity (EC 2.7.11.22)
Where:
  Nuclear Pore Complex (NPC) = complex of 32 Nup107-160 complex, 8 AAAS(1-546), 16 NUP210, 8 Ghost homologue of RANBP2, 8 Ghost homologue of NUP214, 16 NUP188, 16 nup42, 8 NUP98-4, 16 Ghost homologue of POM121, 32 NDC1, 32 Nup62 Complex, 32 NUP88, 32 NUP50, 16 SEH1L-2, 32 Nup93 complex, 8 NUP153, 48 RAE1, 16 tprb
  Nup107-160 complex = complex of SEH1L-1, NUP37, NUP107, NUP43, SEC13, NUP160, NUP85, NUP98-5, NUP133
  Nup62 Complex = complex of nup62l, Ghost homologue of NUP54, Ghost homologue of NUP58
  Nup93 complex = complex of NUP35, NUP155, Ghost homologue of NUP205, NUP93
  Nuclear Pore Complex (p-2S,3T-NUP98) = complex of 32 Nup107-160 complex, 8 AAAS(1-546), 16 NUP210, 8 Ghost homologue of RANBP2, 8 Ghost homologue of NUP214, 16 NUP188, 16 nup42, 16 Ghost homologue of POM121, 32 NDC1, 32 Nup62 Complex, 32 NUP88, 32 NUP50, 16 SEH1L-2, 32 Nup93 complex, 8 NUP153, 48 RAE1, 8 phospho-nup98, 16 tprb
  phospho-nup98: with O-phospho-L-threonine at 529, O-phospho-L-threonine at 536, O-phospho-L-serine at 595, O-phospho-L-serine at 606, O-phospho-L-threonine at 653
  CCNB1,CCNB2:p-T161-CDK1 = any of CCNB1:p-T161-CDK1, CCNB2:p-T161-CDK1
  CCNB1:p-T161-CDK1 = complex of CCNB1, p-T161-CDK1 (cdk1)
  p-T161-CDK1 (cdk1): with O-phospho-L-threonine at 161
  CCNB2:p-T161-CDK1 = complex of CCNB2, p-T161-CDK1 (cdk1)
References, PMID: 17698605, 21335236
Follows, from another pathway: Dephosphorylation of cytoplasmic Cyclin B1/B2:phospho-Cdc2 (Thr 14, Tyr 15) complexes by CDC25B (in Cyclin A/B1/B2 associated events during G2/M transition)

Participating genes (26): aaas, ccnb1, ccnb2, cdk1, ndc1, nup107, nup133, nup153, nup155, nup160, nup188, nup210, nup35, nup37, nup42, nup43, nup50, nup62l, nup85, nup88, nup93, nup98, rae1, sec13, seh1l, tprb